Cell cycle organisation > DNA replication > elongation > single-stranded-DNA binding RPA complex
Vanilla planifolia, MapMan bin assignment (PLAZA 5.0)

Identifier: 13.2.3.5
Parent bin: Cell cycle organisation > DNA replication > elongation
Child terms with annotated genes: Cell cycle organisation > DNA replication > elongation > single-stranded-DNA binding RPA complex > component RPA1 (4); Cell cycle organisation > DNA replication > elongation > single-stranded-DNA binding RPA complex > component RPA2 (3); Cell cycle organisation > DNA replication > elongation > single-stranded-DNA binding RPA complex > component RPA3 (1)

Cell cycle organisation > DNA replication > elongation > single-stranded-DNA binding RPA complex > component RPA1 (4):
HPP92_014050, HPP92_019327, HPP92_014304, HPP92_012596

Cell cycle organisation > DNA replication > elongation > single-stranded-DNA binding RPA complex > component RPA2 (3):
- HPP92_005459
- HPP92_018566
- HPP92_022513

Cell cycle organisation > DNA replication > elongation > single-stranded-DNA binding RPA complex > component RPA3 (1):
HPP92_016958
